MapMan bin: RNA processing > pre-mRNA splicing > spliceosome assembly and disassembly
Species: Digitaria exilis
Database: MapMan bin assignment (PLAZA 5.0)
Identifier: 16.2.7
Parent bin: RNA processing > pre-mRNA splicing
Child terms with annotated genes: RNA processing > pre-mRNA splicing > spliceosome assembly and disassembly > RNA helicase activities (14); RNA processing > pre-mRNA splicing > spliceosome assembly and disassembly > assembly factor (GEMIN2) (2); RNA processing > pre-mRNA splicing > spliceosome assembly and disassembly > Intron-Lariat Spliceosome (ILS) complex (6)

RNA processing > pre-mRNA splicing > spliceosome assembly and disassembly > RNA helicase activities (14):
- Dexi1A01G0000720
- Dexi1B01G0000610
- Dexi2A01G0027770
- Dexi2B01G0026380
- Dexi3A01G0014550
- Dexi3A01G0025350
- Dexi3B01G0025820
- Dexi3B01G0026020
- Dexi5B01G0017700
- Dexi6A01G0004910
- Dexi6B01G0004550
- Dexi9A01G0011680
- Dexi9A01G0043140
- Dexi9B01G0042360

RNA processing > pre-mRNA splicing > spliceosome assembly and disassembly > assembly factor (GEMIN2) (2):
- Dexi8A01G0009440
- Dexi8B01G0008350

RNA processing > pre-mRNA splicing > spliceosome assembly and disassembly > Intron-Lariat Spliceosome (ILS) complex (6):
Dexi3B01G0036960, Dexi7A01G0012380, Dexi7B01G0013110, Dexi9A01G0000730, Dexi9B01G0000640, Dexi9B01G0036380
